Clusters of the STRING functional association network
Organism: Klebsiella oxytoca

Mixed, incl. Response to nitrosative stress, and Domain of unknown function (DUF1971): AKL34824.1, norV, norR, hmp, yeaR_1-2, ytfE
Carbonate dehydratase activity, and Formate/nitrite transporter: yrdA_1, AKL34146.1, cynT, AKL37227.1, can
Mixed, incl. Oxidative phosphorylation, and Formate dehydrogenase complex: AKL33421.1, AKL33934.1, AKL34249.1, AKL34770.1, AKL34802.1, AKL34803.1, hypE, AKL34805.1, hypC, AKL34807.1, hypA, AKL34809.1, AKL34810.1, AKL34811.1, hycD, hycE, AKL34814.1, hycG, AKL34816.1, hycI, ascG_4, AKL34821.1, AKL34822.1, hoxN, yfhL, gltD_2, ndhC, nuoB, nuoC, nuoE, nuoF, nuoG, nuoH, nuoI, nuoJ, nuoK, nuoL, nuoM, nuoN, AKL35912.1, AKL35978.1, cydA_1, AKL36382.1, appC_2, ndh, acpP, AKL37138.1, cydD, AKL37246.1, AKL37256.1, AKL37260.1, cydB, cydA_2, cyoA, cyoB, cyoC_2, cyoD_2, cyoE
Oxidative phosphorylation, and Acyl carrier activity: AKL33421.1, AKL33934.1, AKL34249.1, AKL34770.1, yfhL, gltD_2, ndhC, nuoB, nuoC, nuoE, nuoF, nuoG, nuoH, nuoI, nuoJ, nuoK, nuoL, nuoM, nuoN, AKL35978.1, cydA_1, AKL36382.1, appC_2, ndh, acpP, AKL37138.1, cydD, AKL37246.1, AKL37256.1, AKL37260.1, cydB, cydA_2, cyoA, cyoB, cyoC_2, cyoD_2, cyoE
Mixed, incl. Oxidoreduction-driven active transmembrane transporter activity, and Acyl carrier activity: AKL33421.1, AKL33934.1, AKL34249.1, AKL34770.1, yfhL, gltD_2, ndhC, nuoB, nuoC, nuoE, nuoF, nuoG, nuoH, nuoI, nuoJ, nuoK, nuoL, nuoM, nuoN, acpP, AKL37138.1, AKL37256.1, AKL37260.1, cyoA, cyoB, cyoC_2, cyoD_2, cyoE
Oxidoreduction-driven active transmembrane transporter activity, and 4Fe-4S ferredoxin-type, iron-sulphur binding domain: AKL33934.1, yfhL, ndhC, nuoB, nuoC, nuoE, nuoF, nuoG, nuoH, nuoI, nuoJ, nuoK, nuoL, nuoM, nuoN, AKL37260.1, cyoA, cyoB, cyoC_2, cyoD_2, cyoE
Quinone, and Proton-conducting membrane transporter: AKL33934.1, yfhL, ndhC, nuoB, nuoC, nuoE, nuoF, nuoG, nuoH, nuoI, nuoJ, nuoK, nuoL, nuoM, nuoN, AKL37260.1
Quinone, and Proton-conducting membrane transporter: ndhC, nuoB, nuoE, nuoF, nuoG, nuoH, nuoJ, nuoK, nuoL, nuoM
Cytochrome bo3 ubiquinol oxidase activity: cyoA, cyoB, cyoC_2, cyoD_2, cyoE
Aerobic electron transport chain: AKL35978.1, cydA_1, AKL36382.1, appC_2, cydB, cydA_2
Mixed, incl. Formate dehydrogenase complex, and Protein maturation: AKL34802.1, AKL34803.1, hypE, AKL34805.1, hypC, AKL34807.1, hypA, AKL34809.1, AKL34810.1, AKL34811.1, hycD, hycE, AKL34814.1, hycG, AKL34816.1, hycI, ascG_4, AKL34821.1, AKL34822.1, hoxN, AKL35912.1
Mixed, incl. Formate dehydrogenase complex, and ATPase complex: hypE, AKL34805.1, hypC, AKL34807.1, hypA, AKL34809.1, AKL34810.1, AKL34811.1, hycD, hycE, AKL34814.1, hycG, AKL34816.1, hycI, AKL34822.1, AKL35912.1
Mixed, incl. Formate dehydrogenase complex, and NADH dehydrogenase: AKL34809.1, AKL34810.1, AKL34811.1, hycD, hycE, AKL34814.1, hycG, AKL34816.1, hycI, AKL35912.1
NADH dehydrogenase (ubiquinone) activity, and NADH dehydrogenase: AKL34811.1, hycD, hycE, AKL34814.1, hycG
Mixed, incl. RNA helicase activity, and Cyclophilin type peptidyl-prolyl cis-trans isomerase/CLD: rph, ppiA, deaD, srmB, tmcA, rnd, AKL36341.1, rpsA, rhlE, ppiB, AKL38100.1, rnr
GTPase complex, and ATPase complex: hypE, AKL34805.1, hypC, AKL34807.1, hypA
Exoribonuclease activity, and RNA-binding domain, S1: rph, tmcA, rnd, AKL36341.1, rpsA, rnr
Nitrogen fixation, and Iron-sulfur cluster assembly: cyaY, glnL, glnG, nfuA, AKL34345.1, glnE, csdE, AKL34699.1, glnB, iscR, iscS_1, nifU_1, iscA, hscB, hscA, fdx, iscX, AKL35480.1, nifB, nifA, nifL, nifF, nifM, nifZ, nifW, AKL35488.1, AKL35489.1, AKL35490.1, AKL35491.1, AKL35492.1, AKL35493.1, nifT, AKL35495.1, nifD, nifH, sufA, sufB, sufC, AKL35871.1, AKL35872.1, sufE, aqpZ, amtB, glnK, yaiA, glnD, erpA, djlA, nsrR
Iron-sulfur cluster assembly, and Fe-S metabolism associated domain: cyaY, nfuA, csdE, AKL34699.1, iscR, iscS_1, nifU_1, iscA, hscB, hscA, fdx, iscX, AKL35488.1, AKL35489.1, sufA, sufB, sufC, AKL35871.1, AKL35872.1, sufE, djlA
Iron-sulfur cluster assembly: cyaY, nfuA, iscR, iscS_1, nifU_1, iscA, hscB, hscA, fdx, iscX, AKL35488.1, AKL35489.1
Iron-sulfur cluster assembly: iscS_1, nifU_1, iscA, hscB, hscA, fdx, iscX
Iron-sulfur cluster assembly complex, and Fe-S metabolism associated domain: sufB, sufC, AKL35871.1, AKL35872.1, sufE
Nitrogen fixation: glnL, glnG, AKL34345.1, glnE, glnB, AKL35480.1, nifB, nifA, nifL, nifF, nifM, nifZ, nifW, AKL35490.1, AKL35491.1, AKL35492.1, AKL35493.1, nifT, AKL35495.1, nifD, nifH, amtB, glnK, glnD
Nitrogen fixation: AKL35480.1, nifB, nifA, nifL, nifF, nifZ, AKL35490.1, AKL35491.1, AKL35492.1, AKL35493.1, nifT, AKL35495.1, nifD, nifH
Nitrogenase activity, and Dinitrogenase iron-molybdenum cofactor: AKL35490.1, AKL35491.1, AKL35492.1, AKL35493.1, AKL35495.1, nifD, nifH
Regulation of nitrogen utilization, and PAS fold: glnL, glnG, glnB, amtB, glnK, glnD
Mixed, incl. Phosphate ion transport, and Ppx/GppA phosphatase family: AKL33406.1, gppA, pstS, pstC, pstA, pstB, phoU, pitA, AKL33968.1, yhfA, ppx, ppk1, AKL35107.1, secA-2, AKL36356.1, AKL36357.1, AKL37130.1, AKL37132.1, yaiI
Mixed, incl. Phosphate transport, and Ppx/GppA phosphatase family: gppA, pstS, pstC, pstA, pstB, phoU, pitA, AKL33968.1, ppx, ppk1, AKL35107.1, yaiI
Phosphate transport: pstS, pstC, pstA, pstB, phoU
Phosphorelay signal transduction system, and P-type potassium transmembrane transporter activity: AKL38717.1, yycF, cpxA, AKL33941.1, envZ, ompR, AKL34195.1, ygiN, mdaB, AKL34366.1, basR_3, ygiW_1, csgD, AKL34538.1, AKL34728.1, AKL35031.1, AKL35032.1, yfhA, rcsB, rcsD, luxR, AKL35436.1, AKL38827.1, rcsA, sdiA, sirA, narL, narX, rstB, rstA, mpr, phoP_2, phoQ, baeS_2-2, arlR, baeS_1, phoP_1, phoR_1, walR, rumB, ybjO, AKL37277.1, lysX, AKL37280.1, basR_3-2, basS, AKL37440.1, kdpA, kdpB, kdpC, AKL37444.1, AKL37445.1, phoR, phoB, uhpA_2, nreB, arcA-2, AKL38971.1, AKL38439.1
Two-component regulatory system, and Helix_turn_helix, Lux Regulon: AKL38717.1, yycF, cpxA, AKL33941.1, envZ, ompR, AKL34195.1, ygiN, mdaB, AKL34366.1, basR_3, ygiW_1, csgD, AKL34538.1, AKL34728.1, AKL35031.1, AKL35032.1, yfhA, rcsB, rcsD, luxR, AKL35436.1, AKL38827.1, rcsA, sdiA, sirA, narL, narX, rstB, rstA, mpr, phoP_2, phoQ, baeS_2-2, arlR, baeS_1, phoP_1, basR_3-2, basS, AKL37440.1, kdpA, kdpB, kdpC, AKL37444.1, AKL37445.1, phoR, phoB, uhpA_2, nreB, arcA-2, AKL38971.1, AKL38439.1
Two-component regulatory system, and Helix_turn_helix, Lux Regulon: AKL38717.1, yycF, cpxA, AKL33941.1, envZ, ompR, AKL34195.1, ygiN, mdaB, AKL34366.1, basR_3, ygiW_1, csgD, AKL34538.1, AKL34728.1, AKL35031.1, AKL35032.1, yfhA, rcsB, rcsD, luxR, AKL35436.1, AKL38827.1, rcsA, sdiA, sirA, narL, narX, rstB, rstA, mpr, phoP_2, phoQ, baeS_2-2, arlR, baeS_1, phoP_1, basR_3-2, basS, phoR, phoB, uhpA_2, nreB, arcA-2, AKL38971.1, AKL38439.1
Two-component regulatory system, and Helix_turn_helix, Lux Regulon: AKL38717.1, yycF, cpxA, AKL33941.1, envZ, ompR, AKL34195.1, csgD, AKL34538.1, AKL34728.1, rcsB, rcsD, luxR, AKL35436.1, AKL38827.1, rcsA, sdiA, sirA, narL, narX, rstB, rstA, mpr, phoP_2, phoQ, baeS_2-2, arlR, baeS_1, phoP_1, basR_3-2, basS, phoR, phoB, uhpA_2, nreB, arcA-2, AKL38971.1, AKL38439.1
Two-component regulatory system: yycF, cpxA, envZ, ompR, AKL34195.1, AKL34538.1, AKL35436.1, AKL38827.1, phoP_2, phoQ, baeS_2-2, arlR, baeS_1, phoP_1, basR_3-2, basS, phoR, phoB, arcA-2, AKL38971.1, AKL38439.1
Two-component regulatory system: yycF, cpxA, envZ, ompR, AKL34195.1, AKL38827.1, baeS_2-2, arlR, baeS_1, phoP_1, basR_3-2, basS, arcA-2, AKL38971.1, AKL38439.1
Phosphorelay response regulator activity, and HAMP (Histidine kinases, Adenylyl cyclases, Methyl binding proteins, Phosphatases) domain: baeS_2-2, arlR, baeS_1, phoP_1, AKL38971.1, AKL38439.1
Mixed, incl. OmpR/PhoB-type DNA-binding domain, and Histidine Phosphotransfer domain: yycF, cpxA, envZ, ompR, AKL34195.1, arcA-2
Helix_turn_helix, Lux Regulon, and Histidine Phosphotransfer domain: AKL33941.1, csgD, AKL34728.1, luxR, sdiA, sirA, narL, narX, uhpA_2, nreB
MASE1, and Helix_turn_helix, Lux Regulon: csgD, narL, narX, uhpA_2, nreB
Autoinducer binding domain, and Histidine Phosphotransfer domain: AKL33941.1, AKL34728.1, luxR, sdiA, sirA
